Malonyl-CoA biosynthesis in Tepidibacter formicigenes DSM 15518

Class: Lipid metabolism. Proteins placed by automatic annotation (unreviewed entries).

Sub-pathway: malonyl-CoA from acetyl-CoA
Step 1 of 1: biotin carboxylase (EC 6.3.4.14). Genes: SAMN02744037_00881 (A0A1M6MAL4)
  N(6)-biotinyl-L-lysyl-[protein] + hydrogencarbonate + ATP = N(6)-carboxybiotinyl-L-lysyl-[protein] + ADP + phosphate + H(+) [RHEA:13501]
Step 1 of 1: acetyl-CoA carboxytransferase (EC 2.1.3.15). Genes: accD (SAMN02744037_00882, A0A1M6MAH6), accA (SAMN02744037_00883, A0A1M6MB43)
  N(6)-carboxybiotinyl-L-lysyl-[protein] + acetyl-CoA = N(6)-biotinyl-L-lysyl-[protein] + malonyl-CoA [RHEA:54728]
